DNA replication in Kushneria marisflavi

Class: Genetic information processing. Proteins placed by automatic annotation (unreviewed entries).

Member: ribonucleoside-diphosphate reductase (EC 1.17.4.1). Genes: B9H00_05110 (A0A240ULX7), B9H00_05115 (A0A240UM02)
  a 2'-deoxyribonucleoside 5'-diphosphate + [thioredoxin]-disulfide + H2O = a ribonucleoside 5'-diphosphate + [thioredoxin]-dithiol [RHEA:23252]
